Organism: Cryobacterium algoritolerans. Proteins placed by automatic annotation (unreviewed entries).

Sub-pathway: D-glyceraldehyde 3-phosphate and glycerone phosphate from D-glucose
Step 3 of 4: 6-phosphofructokinase (EC 2.7.1.11). Genes: pfkA (E3O19_15170, A0A4R8WKB0)
  beta-D-fructose 6-phosphate + ATP = beta-D-fructose 1,6-bisphosphate + ADP + H(+) [RHEA:16109]
Step 4 of 4: fructose-bisphosphate aldolase (EC 4.1.2.13). Genes: fbaA (E3O19_10345, A0A4R8WVU3)
  beta-D-fructose 1,6-bisphosphate = D-glyceraldehyde 3-phosphate + dihydroxyacetone phosphate [RHEA:14729]

Sub-pathway: D-glyceraldehyde 3-phosphate from glycerone phosphate
Step 1 of 1: triose-phosphate isomerase (EC 5.3.1.1). Genes: tpiA (E3O19_03085, A0A4R8WYC1)
  D-glyceraldehyde 3-phosphate = dihydroxyacetone phosphate [RHEA:18585]

Sub-pathway: pyruvate from D-glyceraldehyde 3-phosphate
Step 2 of 5: phosphoglycerate kinase (EC 2.7.2.3). Genes: pgk (E3O19_03090, A0A4R8X150)
  (2R)-3-phosphoglycerate + ATP = (2R)-3-phospho-glyceroyl phosphate + ADP [RHEA:14801]
Step 3 of 5: phosphoglycerate mutase (2,3-diphosphoglycerate-dependent) (EC 5.4.2.11); phosphoglycerate mutase (2,3-diphosphoglycerate-independent) (EC 5.4.2.12). Genes: gpmA (E3O19_14480, A0A4R8WJX4), gpmA (E3O19_08350, A0A4R8WV73)
  (2R)-2-phosphoglycerate = (2R)-3-phosphoglycerate [RHEA:15901]
Step 4 of 5: phosphopyruvate hydratase (EC 4.2.1.11). Genes: eno (E3O19_10565, A0A4R8WQX3)
  (2R)-2-phosphoglycerate = phosphoenolpyruvate + H2O [RHEA:10164]
Step 5 of 5: pyruvate kinase (EC 2.7.1.40). Genes: pyk (E3O19_09975, A0A4V3IEY9)
  pyruvate + ATP = phosphoenolpyruvate + ADP + H(+) [RHEA:18157]

Pathway: glycolysis (carbohydrate degradation) in Cryobacterium algoritolerans.
